EMBL GEMs Crenothrix polyspora: Anaplerotic Reactions
Organism: Crenothrix polyspora
5 reactions and 3 genes.
The model file names no subsystems; reactions are grouped by the subsystem or pathway that their identifiers have in BiGG, VMH, KEGG or MetaCyc, so a group may be only a fragment of its pathway.

1. Malate synthase (MALS), EC 2.3.3.9
   Acetyl-CoA + Glyoxylate + H2O → CoA + H+ + L-Malate  (cytosol)

2. Malic enzyme (NADP) (ME2), EC 1.1.1.40
   L-Malate + NADP+ → CO2 + NADPH + Pyruvate  (cytosol)
   Genes: WP_087145326.1

3. Inorganic diphosphatase (PPA), EC 3.6.1.1
   H2O + Diphosphate → H+ + 2 Phosphate  (cytosol)
   Genes: WP_087145189.1

4. Inorganic triphosphatase (PPA2), EC 3.6.1.25
   H2O + Inorganic triphosphate → H+ + Phosphate + Diphosphate  (cytosol)
   Genes: WP_087145189.1

5. Phosphoenolpyruvate carboxylase (PPC), EC 4.1.1.31
   CO2 + H2O + Phosphoenolpyruvate → H+ + Oxaloacetate + Phosphate  (cytosol)
   Genes: WP_087143291.1

Genes: WP_087145326.1, WP_087145189.1, WP_087143291.1